Anaplerotic Reactions in Geodermatophilus telluris DSM 45421
Subsystem of EMBL GEMs Geodermatophilus telluris DSM 45421, a genome-scale metabolic model of Geodermatophilus telluris DSM 45421. It holds 7 reactions and 10 genes.
The model file names no subsystems; reactions are grouped by the subsystem or pathway that their identifiers have in BiGG, VMH, KEGG or MetaCyc, so a group may be only a fragment of its pathway.

1. Malate synthase (MALS), EC 2.3.3.9
   Acetyl-CoA + Glyoxylate + H2O => CoA + H+ + L-Malate  (cytosol)
   Genes: WP_091367909.1

2. Malic enzyme (NAD) (ME1), EC 1.1.1.39
   L-Malate + NAD+ => CO2 + NADH + Pyruvate  (cytosol)
   Genes: WP_091362502.1

3. Malic enzyme (NADP) (ME2), EC 1.1.1.40
   L-Malate + NADP+ => CO2 + NADPH + Pyruvate  (cytosol)
   Genes: WP_091362502.1 or WP_091365692.1

4. Inorganic diphosphatase (PPA), EC 3.6.1.1
   H2O + Diphosphate => H+ + 2 Phosphate  (cytosol)
   Genes: WP_091364700.1 or WP_091365019.1 or WP_091365023.1 or WP_091365205.1 or WP_091367712.1

5. Inorganic triphosphatase (PPA2), EC 3.6.1.25
   H2O + Inorganic triphosphate => H+ + Phosphate + Diphosphate  (cytosol)
   Genes: WP_091365023.1 or WP_091367712.1

6. Phosphoenolpyruvate carboxylase (PPC), EC 4.1.1.31
   CO2 + H2O + Phosphoenolpyruvate => H+ + Oxaloacetate + Phosphate  (cytosol)
   Genes: WP_091364896.1

7. Phosphoenolpyruvate carboxykinase (PPCK), EC 4.1.1.49
   ATP + Oxaloacetate => ADP + CO2 + Phosphoenolpyruvate  (cytosol)
   Genes: WP_091363452.1